Organism: Acetobacter tropicalis. Proteins placed by automatic annotation (unreviewed entries).

Member: anhydro-N-acetylmuramic acid kinase (EC 2.7.1.170). Genes: anmK (AtDm6_1904, A0A094YLU9)
  1,6-anhydro-N-acetyl-beta-muramate + ATP + H2O = N-acetyl-D-muramate 6-phosphate + ADP + H(+) [RHEA:24952]
Member: N-acetylmuramic acid 6-phosphate etherase (EC 4.2.1.126). Genes: murQ (AtDm6_2595, A0A094YL69)
  N-acetyl-D-muramate 6-phosphate + H2O = N-acetyl-D-glucosamine 6-phosphate + (R)-lactate [RHEA:26410]

Pathway: 1,6-anhydro-N-acetylmuramate degradation (amino-sugar metabolism) in Acetobacter tropicalis.
